Pathway: Peptidoglycan biosynthesis - Winslowiella toletana
KEGG pathway eto00550
Organism: Winslowiella toletana (Prokaryotes > Bacteria > Enterobacteria > Winslowiella)
Projected from a reference pathway through KEGG orthologs, so not all of it need apply to this organism.
Class: Metabolism > Glycan biosynthesis and metabolism

## Reactions
  UDP-N-acetyl-alpha-D-glucosamine => UDP-N-acetyl-3-(1-carboxyvinyl)-D-glucosamine. Phosphoenolpyruvate + UDP-N-acetyl-alpha-D-glucosamine <=> UDP-N-acetyl-3-(1-carboxyvinyl)-D-glucosamine + Orthophosphate (R00660, EC 2.5.1.7). Catalysed by UDP-N-acetylglucosamine 1-carboxyvinyltransferase: murA (RIN69_02515).
  UDP-N-acetyl-3-(1-carboxyvinyl)-D-glucosamine => UDP-N-acetylmuramate. UDP-N-acetylmuramate + NAD+ <=> UDP-N-acetyl-3-(1-carboxyvinyl)-D-glucosamine + NADH + H+ (R03191, EC 1.3.1.98). Catalysed by UDP-N-acetylmuramate dehydrogenase: murB (RIN69_21080).
  UDP-N-acetylmuramate => UDP-N-acetylmuramoyl-L-alanine. ATP + UDP-N-acetylmuramate + L-Alanine <=> ADP + Orthophosphate + UDP-N-acetylmuramoyl-L-alanine (R03193, EC 6.3.2.8). Catalysed by UDP-N-acetylmuramate--alanine ligase: murC (RIN69_04140).
  UDP-N-acetylmuramoyl-L-alanine => UDP-N-acetylmuramoyl-L-alanyl-D-glutamate. ATP + UDP-N-acetylmuramoyl-L-alanine + D-Glutamate <=> ADP + Orthophosphate + UDP-N-acetylmuramoyl-L-alanyl-D-glutamate (R02783, EC 6.3.2.9). Catalysed by UDP-N-acetylmuramoylalanine--D-glutamate ligase: murD (RIN69_04125).
  UDP-N-acetylmuramoyl-L-alanyl-gamma-D-glutamyl-L-lysine + D-Alanyl-D-alanine => UDPMurNAc(oyl-L-Ala-D-gamma-Glu-L-Lys-D-Ala-D-Ala). ATP + UDP-N-acetylmuramoyl-L-alanyl-gamma-D-glutamyl-L-lysine + D-Alanyl-D-alanine <=> ADP + Orthophosphate + UDPMurNAc(oyl-L-Ala-D-gamma-Glu-L-Lys-D-Ala-D-Ala) (R04573, EC 6.3.2.10). Catalysed by UDP-N-acetylmuramoyl-tripeptide--D-alanyl-D-alanine ligase: murF (RIN69_04115).
  UDPMurNAc(oyl-L-Ala-D-gamma-Glu-L-Lys-D-Ala-D-Ala) + di-trans,poly-cis-Undecaprenyl phosphate => MurAc(oyl-L-Ala-D-gamma-Glu-L-Lys-D-Ala-D-Ala)-diphospho-undecaprenol. UDPMurNAc(oyl-L-Ala-D-gamma-Glu-L-Lys-D-Ala-D-Ala) + di-trans,poly-cis-Undecaprenyl phosphate <=> UMP + MurAc(oyl-L-Ala-D-gamma-Glu-L-Lys-D-Ala-D-Ala)-diphospho-undecaprenol (R05629, EC 2.7.8.13). Catalysed by phospho-N-acetylmuramoyl-pentapeptide-transferase: mraY (RIN69_04120).
  MurAc(oyl-L-Ala-D-gamma-Glu-L-Lys-D-Ala-D-Ala)-diphospho-undecaprenol => Undecaprenyl-diphospho-N-acetylmuramoyl-(N-acetylglucosamine)-L-alanyl-gamma-D-glutamyl-L-lysyl-D-alanyl-D-alanine. MurAc(oyl-L-Ala-D-gamma-Glu-L-Lys-D-Ala-D-Ala)-diphospho-undecaprenol + UDP-N-acetyl-alpha-D-glucosamine <=> Undecaprenyl-diphospho-N-acetylmuramoyl-(N-acetylglucosamine)-L-alanyl-gamma-D-glutamyl-L-lysyl-D-alanyl-D-alanine + UDP (R05662, EC 2.4.1.227). Catalysed by UDP-N-acetylglucosamine--N-acetylmuramyl-(pentapeptide) pyrophosphoryl-undecaprenol N-acetylglucosamine transferase: murG (RIN69_04135).
  UDP-N-acetylmuramoyl-L-alanyl-D-glutamate => UDP-N-acetylmuramoyl-L-alanyl-gamma-D-glutamyl-meso-2,6-diaminopimelate. ATP + UDP-N-acetylmuramoyl-L-alanyl-D-glutamate + meso-2,6-Diaminoheptanedioate <=> ADP + Orthophosphate + UDP-N-acetylmuramoyl-L-alanyl-gamma-D-glutamyl-meso-2,6-diaminopimelate (R02788, EC 6.3.2.13). Catalysed by UDP-N-acetylmuramoyl-L-alanyl-D-glutamate--2,6-diaminopimelate ligase: murE (RIN69_04110).
  UDP-N-acetylmuramoyl-L-alanyl-gamma-D-glutamyl-meso-2,6-diaminopimelate + D-Alanyl-D-alanine => UDP-N-acetylmuramoyl-L-alanyl-D-glutamyl-6-carboxy-L-lysyl-D-alanyl-D-alanine. ATP + UDP-N-acetylmuramoyl-L-alanyl-gamma-D-glutamyl-meso-2,6-diaminopimelate + D-Alanyl-D-alanine <=> ADP + Orthophosphate + UDP-N-acetylmuramoyl-L-alanyl-D-glutamyl-6-carboxy-L-lysyl-D-alanyl-D-alanine (R04617, EC 6.3.2.10). Catalysed by UDP-N-acetylmuramoyl-tripeptide--D-alanyl-D-alanine ligase: murF.
  UDP-N-acetylmuramoyl-L-alanyl-D-glutamyl-6-carboxy-L-lysyl-D-alanyl-D-alanine + di-trans,poly-cis-Undecaprenyl phosphate => Undecaprenyl-diphospho-N-acetylmuramoyl-L-alanyl-D-glutamyl-meso-2,6-diaminopimeloyl-D-alanyl-D-alanine. UDP-N-acetylmuramoyl-L-alanyl-D-glutamyl-6-carboxy-L-lysyl-D-alanyl-D-alanine + di-trans,poly-cis-Undecaprenyl phosphate <=> UMP + Undecaprenyl-diphospho-N-acetylmuramoyl-L-alanyl-D-glutamyl-meso-2,6-diaminopimeloyl-D-alanyl-D-alanine (R05630, EC 2.7.8.13). Catalysed by phospho-N-acetylmuramoyl-pentapeptide-transferase: mraY.
  Undecaprenyl-diphospho-N-acetylmuramoyl-L-alanyl-D-glutamyl-meso-2,6-diaminopimeloyl-D-alanyl-D-alanine => Undecaprenyl-diphospho-N-acetylmuramoyl-(N-acetylglucosamine)-L-alanyl-D-glutamyl-meso-2,6-diaminopimeloyl-D-alanyl-D-alanine. Undecaprenyl-diphospho-N-acetylmuramoyl-L-alanyl-D-glutamyl-meso-2,6-diaminopimeloyl-D-alanyl-D-alanine + UDP-N-acetyl-alpha-D-glucosamine <=> Undecaprenyl-diphospho-N-acetylmuramoyl-(N-acetylglucosamine)-L-alanyl-D-glutamyl-meso-2,6-diaminopimeloyl-D-alanyl-D-alanine + UDP (R05032, EC 2.4.1.227). Catalysed by UDP-N-acetylglucosamine--N-acetylmuramyl-(pentapeptide) pyrophosphoryl-undecaprenol N-acetylglucosamine transferase: murG.
  UDP-N-acetyl-3-(1-carboxyvinyl)-D-glucosamine => UDP-N-acetylmuramate. UDP-N-acetylmuramate + NADP+ <=> UDP-N-acetyl-3-(1-carboxyvinyl)-D-glucosamine + NADPH + H+ (R03192, EC 1.3.1.98). Catalysed by UDP-N-acetylmuramate dehydrogenase: murB.
  D-Alanine <=> D-Alanyl-D-alanine. ATP + 2 D-Alanine <=> ADP + Orthophosphate + D-Alanyl-D-alanine (R01150, EC 6.3.2.4). Catalysed by D-alanine-D-alanine ligase: RIN69_04145.
  trans,trans-Farnesyl diphosphate => di-trans,poly-cis-Undecaprenyl diphosphate. trans,trans-Farnesyl diphosphate + 8 Isopentenyl diphosphate <=> di-trans,poly-cis-Undecaprenyl diphosphate + 8 Diphosphate (R06447, EC 2.5.1.31). Catalysed by undecaprenyl diphosphate synthase: ispU (RIN69_04570).
  di-trans,poly-cis-Undecaprenyl diphosphate => di-trans,poly-cis-Undecaprenyl phosphate. di-trans,poly-cis-Undecaprenyl diphosphate + H2O <=> di-trans,poly-cis-Undecaprenyl phosphate + Orthophosphate (R05627, EC 3.6.1.27). Catalysed by undecaprenyl-diphosphatase: bacA (RIN69_19065); undecaprenyl-diphosphatase: ybjG (RIN69_08030).

## Other genes on the map
  mtgA (RIN69_02425): monofunctional biosynthetic peptidoglycan transglycosylase [K03814; EC 2.4.99.28]
  mrcA (RIN69_01615): peptidoglycan glycosyltransferase/peptidoglycan DD-transpeptidase MrcA [K05366; EC 2.4.99.28, 3.4.16.4]
  mrcB (RIN69_04465): bifunctional glycosyl transferase/transpeptidase [K05365; EC 2.4.99.28, 3.4.16.4]
  pbpC (RIN69_16730): peptidoglycan glycosyltransferase PbpC [K05367; EC 2.4.99.28]
  ftsW (RIN69_04130): cell division protein FtsW [K03588; EC 2.4.99.28]
  mrdB (RIN69_06745): peptidoglycan glycosyltransferase MrdB [K05837; EC 2.4.99.28]
  mrdA (RIN69_06750): peptidoglycan DD-transpeptidase MrdA [K05515; EC 3.4.16.4]
  RIN69_04105: peptidoglycan glycosyltransferase FtsI [K03587; EC 3.4.16.4]
  RIN69_18105: penicillin-binding transpeptidase domain-containing protein [K03587; EC 3.4.16.4]
  dacA (RIN69_06735): D-alanyl-D-alanine carboxypeptidase DacA [K07258; EC 3.4.16.4]
  RIN69_08020: serine hydrolase [K07258; EC 3.4.16.4]
  dacD (RIN69_14640): serine-type D-Ala-D-Ala carboxypeptidase DacD [K07258; EC 3.4.16.4]
  dacB (RIN69_02550): serine-type D-Ala-D-Ala carboxypeptidase [K07259; EC 3.4.16.4, 3.4.21.-]
